EMBL GEMs Gordonia rhizosphera NBRC 16068: Sulfur metabolism
Organism: Gordonia rhizosphera NBRC 16068
4 reactions and 4 genes.
The model file names no subsystems; reactions are grouped by the subsystem or pathway that their identifiers have in BiGG, VMH, KEGG or MetaCyc, so a group may be only a fragment of its pathway.

reaction | equation | compartment | EC | gene rule | PMID
FMNH2 dependent monooxygenase | Reduced FMN + O2 + Taurine → Aminoacetaldehyde + FMN + H+ + H2O + Sulfite | cytosol | - | WP_006332319.1 | -
Aminoacetaldehyde oxidation | Aminoacetaldehyde + H2O + Nicotinamide adenine dinucleotide → Glycine + 2 H+ + Nicotinamide adenine dinucleotide - reduced | cytosol | - | WP_006329508.1 | -
MSHAMID | H2O + Bimane conjugated mycothiol (mtb) → 1D-myo-inositol 2-deoxy-D-glucopyranoside + Acetyl-cystine-bimane | cytosol | - | WP_006339468.1 | -
Mycothiol synthase | Acetyl-CoA + Cys-1D-myo-inositol 2-deoxy-D-glucopyranoside → Coenzyme A + Mycothiol (reduced) | cytosol | - | WP_006337560.1 | -